Lipopolysaccharide biosynthesis in Aquimarina brevivitae

Class: Bacterial outer membrane biogenesis. Proteins placed by automatic annotation (unreviewed entries).

Member: 3-deoxy-8-phosphooctulonate synthase (EC 2.5.1.55). Genes: EV197_3000 (A0A4Q7NX14)
  D-arabinose 5-phosphate + phosphoenolpyruvate + H2O = 3-deoxy-alpha-D-manno-2-octulosonate-8-phosphate + phosphate [RHEA:14053]
